Pyrimidine metabolism - Alistipes sp. dk3624
KEGG pathway ald00240
Organism: Alistipes sp. dk3624 (Prokaryotes > Bacteria > Bacteroidota > Alistipes)
Projected from a reference pathway through KEGG orthologs, so not all of it need apply to this organism.
Class: Metabolism > Nucleotide metabolism

De novo pyrimidine biosynthesis, glutamine (+ PRPP) => UMP (module M00051, complete in this genome)
Step 1: L-Glutamine => Carbamoyl phosphate. 2 ATP + L-Glutamine + HCO3- + H2O <=> 2 ADP + Orthophosphate + L-Glutamate + Carbamoyl phosphate (R00575, EC 6.3.5.5). Catalysed by carbamoyl-phosphate synthase large subunit: carB (GFH31_10345), carB (GFH31_04875); carbamoyl-phosphate synthase small subunit: carA (GFH31_10350).
Step 2: Carbamoyl phosphate => N-Carbamoyl-L-aspartate. Carbamoyl phosphate + L-Aspartate <=> Orthophosphate + N-Carbamoyl-L-aspartate (R01397, EC 2.1.3.2). Catalysed by aspartate carbamoyltransferase catalytic subunit: pyrB (GFH31_01920); aspartate carbamoyltransferase regulatory subunit: GFH31_01915.
Step 3: N-Carbamoyl-L-aspartate <=> (S)-Dihydroorotate. (S)-Dihydroorotate + H2O <=> N-Carbamoyl-L-aspartate (R01993, EC 3.5.2.3). Catalysed by dihydroorotase: GFH31_10995.
Step 4: (S)-Dihydroorotate <=> Orotate. (S)-Dihydroorotate + Quinone <=> Orotate + Hydroquinone (R01868, EC 1.3.5.2). Catalysed by dihydroorotate dehydrogenase: GFH31_04020.
Step 5: Orotate + 5-Phospho-alpha-D-ribose 1-diphosphate <=> Orotidine 5'-phosphate. Orotidine 5'-phosphate + Diphosphate <=> Orotate + 5-Phospho-alpha-D-ribose 1-diphosphate (R01870, EC 2.4.2.10). Catalysed by orotate phosphoribosyltransferase: GFH31_08985.
Step 6: Orotidine 5'-phosphate => UMP. Orotidine 5'-phosphate <=> UMP + CO2 (R00965, EC 4.1.1.23). Catalysed by orotidine-5'-phosphate decarboxylase: pyrF (GFH31_00375).

Pyrimidine deoxyribonucleotide biosynthesis, UDP => dTTP (module M00938, partly present)
Step 1: UDP => dUDP. dUDP + Thioredoxin disulfide + H2O <=> Thioredoxin + UDP (R02018, EC 1.17.4.1). Catalysed by ribonucleoside-diphosphate reductase alpha chain: GFH31_07725.
Step 2: dUDP <=> dUTP. Reaction R02331. No gene is listed for this step.
Step 3: dUTP => dUMP. dUTP + H2O <=> dUMP + Diphosphate (R02100, EC 3.6.1.23). Catalysed by dUTP diphosphatase: GFH31_08550.
Step 4: dUMP => dTMP. dUMP + 5,10-Methylenetetrahydrofolate <=> Dihydrofolate + dTMP (R02101, EC 2.1.1.45). Catalysed by thymidylate synthase: GFH31_07285.
Step 5: dTMP => dTDP. ATP + dTMP <=> ADP + dTDP (R02094, EC 2.7.4.9). Catalysed by dTMP kinase: tmk (GFH31_07555).
Step 6: dTDP <=> dTTP. Reaction R02093. No gene is listed for this step.

Pyrimidine ribonucleotide biosynthesis, UMP => UDP/UTP,CDP/CTP (module M00052, partly present)
Step 1: UMP <=> UDP. ATP + UMP <=> ADP + UDP (R00158, EC 2.7.4.22). Catalysed by uridylate kinase: GFH31_09070.
Step 2: UDP <=> UTP. Reaction R00156. No gene is listed for this step.
Step 3: UTP => CTP. ATP + UTP + Ammonia <=> ADP + Orthophosphate + CTP (R00571, EC 6.3.4.2). Catalysed by CTP synthase: GFH31_00710. Alternatively: ATP + UTP + L-Glutamine + H2O <=> ADP + Orthophosphate + CTP + L-Glutamate (R00573, EC 6.3.4.2). Catalysed by CTP synthase: GFH31_00710.
Step 4: CTP <=> CDP. Reaction R00570. No gene is listed for this step.

Further reactions
- Uracil => UMP. UMP + Diphosphate <=> Uracil + 5-Phospho-alpha-D-ribose 1-diphosphate (R00966, EC 2.4.2.9). Catalysed by uracil phosphoribosyltransferase: GFH31_08585.
- UMP => Uridine. UMP + H2O <=> Uridine + Orthophosphate (R00963, EC 3.1.3.5). Catalysed by 5'/3'-nucleotidase: surE (GFH31_05985).
- Uridine => UMP. ATP + Uridine <=> ADP + UMP (R00964, EC 2.7.1.48). Catalysed by uridine kinase: GFH31_09570.
- Uridine => UMP. UTP + Uridine <=> UDP + UMP (R00967). Catalysed by uridine kinase: GFH31_09570.
- Uridine => UMP. GTP + Uridine <=> GDP + UMP (R00968, EC 2.7.1.48). Catalysed by uridine kinase: GFH31_09570.
- Uridine => UMP. ITP + Uridine <=> IDP + UMP (R00970). Catalysed by uridine kinase: GFH31_09570.
- Uridine <=> Uracil. Uridine + Orthophosphate <=> Uracil + alpha-D-Ribose 1-phosphate (R01876, EC 2.4.2.3). Catalysed by uridine phosphorylase: GFH31_10880.
- Uridine => UMP. dGTP + Uridine <=> dGDP + UMP (R01880). Catalysed by uridine kinase: GFH31_09570.
- Uridine => UMP. dTTP + Uridine <=> dTDP + UMP (R02097). Catalysed by uridine kinase: GFH31_09570.
- Uridine => UMP. dCTP + Uridine <=> dCDP + UMP (R02327). Catalysed by uridine kinase: GFH31_09570.
- Uridine => UMP. dUTP + Uridine <=> dUDP + UMP (R02332). Catalysed by uridine kinase: GFH31_09570.
- dUMP => dUDP. ATP + dUMP <=> ADP + dUDP (R02098, EC 2.7.4.9). Catalysed by dTMP kinase: tmk.
- dUMP => Deoxyuridine. dUMP + H2O <=> Deoxyuridine + Orthophosphate (R02102, EC 3.1.3.5). Catalysed by 5'/3'-nucleotidase: surE.
- Deoxyuridine <=> Uracil. Deoxyuridine + Orthophosphate <=> Uracil + 2-Deoxy-D-ribose 1-phosphate (R02484, EC 2.4.2.3). Catalysed by uridine phosphorylase: GFH31_10880.
- dTMP => Thymidine. dTMP + H2O <=> Thymidine + Orthophosphate (R01569, EC 3.1.3.5). Catalysed by 5'/3'-nucleotidase: surE.
- dTTP => dTMP. dTTP + H2O <=> dTMP + Diphosphate (R11323, EC 3.6.1.-). Catalysed by nucleoside triphosphate pyrophosphatase: maf (GFH31_11640).
- UTP => UMP. UTP + H2O <=> UMP + Diphosphate (R00662, EC 3.6.1.-). Catalysed by nucleoside triphosphate pyrophosphatase: maf.
- UTP => dUTP. UTP + Formate <=> dUTP + CO2 + H2O (R11635, EC 1.1.98.6). Catalysed by ribonucleoside-triphosphate reductase (formate): GFH31_05050.
- CTP => CMP. CTP + H2O <=> CMP + Diphosphate (R00515, EC 3.6.1.-). Catalysed by nucleoside triphosphate pyrophosphatase: maf.
- Cytidine => CMP. ATP + Cytidine <=> ADP + CMP (R00513, EC 2.7.1.48). Catalysed by uridine kinase: GFH31_09570.
- CMP => Cytidine. CMP + H2O <=> Cytidine + Orthophosphate (R00511, EC 3.1.3.5). Catalysed by 5'/3'-nucleotidase: surE.
- Cytidine => CMP. UTP + Cytidine <=> UDP + CMP (R00516). Catalysed by uridine kinase: GFH31_09570.
- CMP <=> CDP. ATP + CMP <=> ADP + CDP (R00512, EC 2.7.4.25). Catalysed by CMP/dCMP kinase: GFH31_12530.
- CDP => dCDP. dCDP + Thioredoxin disulfide + H2O <=> Thioredoxin + CDP (R02024, EC 1.17.4.1). Catalysed by ribonucleoside-diphosphate reductase alpha chain: GFH31_07725.
- dCMP => dUMP. dCMP + H2O <=> dUMP + Ammonia (R01663, EC 3.5.4.12). Catalysed by dCMP deaminase: GFH31_08325.
- dCMP => Deoxycytidine. dCMP + H2O <=> Deoxycytidine + Orthophosphate (R01664, EC 3.1.3.5). Catalysed by 5'/3'-nucleotidase: surE.
- Deoxycytidine => dCMP. ATP + Deoxycytidine <=> ADP + dCMP (R01666, EC 2.7.1.74). Catalysed by deoxyadenosine/deoxycytidine kinase: GFH31_07645.
- dCMP <=> dCDP. ATP + dCMP <=> ADP + dCDP (R01665, EC 2.7.4.25). Catalysed by CMP/dCMP kinase: GFH31_12530.
- Deoxycytidine => Deoxyuridine. Deoxycytidine + H2O <=> Deoxyuridine + Ammonia (R02485, EC 3.5.4.5). Catalysed by cytidine deaminase: GFH31_11585.
- Cytidine => CMP. GTP + Cytidine <=> GDP + CMP (R00517, EC 2.7.1.48). Catalysed by uridine kinase: GFH31_09570.
- Cytidine => CMP. dATP + Cytidine <=> dADP + CMP (R01548). Catalysed by uridine kinase: GFH31_09570.
- Cytidine => Uridine. Cytidine + H2O <=> Uridine + Ammonia (R01878, EC 3.5.4.5). Catalysed by cytidine deaminase: GFH31_11585.
- Cytidine => CMP. dGTP + Cytidine <=> dGDP + CMP (R02091). Catalysed by uridine kinase: GFH31_09570.
- Cytidine => CMP. dCTP + Cytidine <=> dCDP + CMP (R02371). Catalysed by uridine kinase: GFH31_09570.
- Cytidine => CMP. dUTP + Cytidine <=> dUDP + CMP (R02372). Catalysed by uridine kinase: GFH31_09570.
- CTP => dCTP. CTP + Formate <=> dCTP + CO2 + H2O (R11636, EC 1.1.98.6). Catalysed by ribonucleoside-triphosphate reductase (formate): GFH31_05050.
- 3'-UMP => Uridine. 3'-UMP + H2O <=> Uridine + Orthophosphate (R01877, EC 3.1.3.6). Catalysed by 5'/3'-nucleotidase: surE.
- 3'-CMP => Cytidine. 3'-CMP + H2O <=> Cytidine + Orthophosphate (R02370, EC 3.1.3.6). Catalysed by 5'/3'-nucleotidase: surE.

Modules complete in this genome
- De novo pyrimidine biosynthesis, glutamine (+ PRPP) => UMP (M00051)
